Pathway: Biosynthesis of unsaturated fatty acids - Enterobacter kobei ENHKU01
KEGG pathway eno01040
Organism: Enterobacter kobei ENHKU01 (Prokaryotes > Bacteria > Enterobacteria > Enterobacter)
The steps and any description are KEGG's general ones. This genome's genes are matched to them by orthology.
Only part of this genome's gene assignments is listed here.
Class: Metabolism > Lipid metabolism

## Reactions
  Palmitoyl-CoA => Hexadecanoic acid. Palmitoyl-CoA + H2O <=> CoA + Hexadecanoic acid (R01274, EC 3.1.2.2, 3.1.2.20, 3.1.2.-). Catalysed by acyl-CoA thioesterase I: ECENHK_05455; acyl-CoA thioesterase II: ECENHK_05230; acyl-CoA thioesterase: ECENHK_12550.
